N(7)-methylguanine-tRNA biosynthesis in Halomonas beimenensis

Class: tRNA modification. Proteins placed by automatic annotation (unreviewed entries).

Member: tRNA (guanine(46)-N(7))-methyltransferase (EC 2.1.1.33). Genes: trmB (BEI_0102, A0A291P2I7)
  guanosine(46) in tRNA + S-adenosyl-L-methionine = N(7)-methylguanosine(46) in tRNA + S-adenosyl-L-homocysteine [RHEA:42708]
